L-phenylalanine biosynthesis in Bordetella avium 197N

Class: Amino-acid biosynthesis. Proteins placed by automatic annotation (unreviewed entries).

Sub-pathway: phenylpyruvate from prephenate
Step 1 of 1: prephenate dehydratase (EC 4.2.1.51); chorismate mutase (EC 5.4.99.5). Genes: pheA (BAV1349, Q2L2T0)
  prephenate + H(+) = 3-phenylpyruvate + CO2 + H2O [RHEA:21648]
  chorismate = prephenate [RHEA:13897]
